1,6-anhydro-N-acetylmuramate degradation in Trabulsiella odontotermitis

Class: Amino-sugar metabolism. Proteins placed by automatic annotation (unreviewed entries).

Member: anhydro-N-acetylmuramic acid kinase (EC 2.7.1.170). Genes: anmK (GM31_16490, A0A0L0GZB2)
  1,6-anhydro-N-acetyl-beta-muramate + ATP + H2O = N-acetyl-D-muramate 6-phosphate + ADP + H(+) [RHEA:24952]
Member: N-acetylmuramic acid 6-phosphate etherase (EC 4.2.1.126). Genes: murQ (GM31_06980, A0A0L0H159)
  N-acetyl-D-muramate 6-phosphate + H2O = N-acetyl-D-glucosamine 6-phosphate + (R)-lactate [RHEA:26410]
